MapMan bin: Lipid metabolism > lipid degradation > fatty acid degradation > alpha-oxidation > alpha dioxygenase
Species: Amborella trichopoda
Database: MapMan bin assignment (PLAZA 5.0)
Identifier: 5.7.3.4.1
Parent bin: Lipid metabolism > lipid degradation > fatty acid degradation > alpha-oxidation

Genes assigned to this bin (2):
- ATR0326G032
- ATR1149G078
